AGORA2 Prevotella buccalis DNF00853: Exchange/demand reaction
Organism: Prevotella buccalis DNF00853
93 reactions and 101 genes.
Reactions are grouped by the subsystem they have in other AGORA2 strains.

1. Demand for ATP, Cytosolic
   ATP + H2O => ADP + H+ + phosphate  (cytoplasm)

2. DNA replication
   => DNA replication  (cytoplasm)
   Genes: HMPREF2137_RS00480 and HMPREF2137_RS03065 and unknown gene and HMPREF2137_RS04910 and HMPREF2137_RS06460 and HMPREF2137_RS09390 and unknown genes and HMPREF2137_RS08195 and unknown gene and (HMPREF2137_RS08495 or HMPREF2137_RS01570) and HMPREF2137_RS11810 and HMPREF2137_RS11255 and HMPREF2137_RS06115 and unknown gene and HMPREF2137_RS07585 and HMPREF2137_RS08815 and unknown genes and HMPREF2137_RS03365 and (HMPREF2137_RS08285 or HMPREF2137_RS10900 or HMPREF2137_RS03780 or HMPREF2137_RS07785) and HMPREF2137_RS06810 and HMPREF2137_RS05160

3. Protein biosynthesis
   => Protein biosynthesis  (cytoplasm)
   Genes: HMPREF2137_RS10610 and HMPREF2137_RS04495 and HMPREF2137_RS10650 and HMPREF2137_RS02260 and HMPREF2137_RS10550 and HMPREF2137_RS12415 and HMPREF2137_RS03280 and HMPREF2137_RS10575 and HMPREF2137_RS10695 and HMPREF2137_RS10630 and HMPREF2137_RS05045 and HMPREF2137_RS10615 and HMPREF2137_RS08400 and HMPREF2137_RS09425 and HMPREF2137_RS10685 and HMPREF2137_RS10690 and HMPREF2137_RS10705 and HMPREF2137_RS05340 and HMPREF2137_RS10600 and HMPREF2137_RS09920 and HMPREF2137_RS00560 and HMPREF2137_RS08395 and HMPREF2137_RS11210 and HMPREF2137_RS12400 and HMPREF2137_RS10570 and HMPREF2137_RS08405 and HMPREF2137_RS10640 and HMPREF2137_RS01160 and HMPREF2137_RS10635 and HMPREF2137_RS12430 and HMPREF2137_RS11875 and HMPREF2137_RS10660 and HMPREF2137_RS10665 and unknown gene and HMPREF2137_RS03190 and HMPREF2137_RS05050 and HMPREF2137_RS06835 and HMPREF2137_RS10625 and HMPREF2137_RS10580 and HMPREF2137_RS08650 and HMPREF2137_RS03355 and HMPREF2137_RS10655 and unknown gene and HMPREF2137_RS10565 and unknown gene and HMPREF2137_RS10605 and HMPREF2137_RS10555 and HMPREF2137_RS06005 and unknown gene and HMPREF2137_RS10590 and HMPREF2137_RS03200 and HMPREF2137_RS02895 and HMPREF2137_RS05665 and HMPREF2137_RS06755 and HMPREF2137_RS07110 and HMPREF2137_RS10645 and HMPREF2137_RS04440 and HMPREF2137_RS10585 and HMPREF2137_RS01480 and unknown gene and HMPREF2137_RS10620 and HMPREF2137_RS05995 and unknown gene and HMPREF2137_RS01770 and HMPREF2137_RS05860 and HMPREF2137_RS11375 and HMPREF2137_RS01765 and HMPREF2137_RS03195 and HMPREF2137_RS10595 and HMPREF2137_RS06060 and HMPREF2137_RS12545 and HMPREF2137_RS09385 and HMPREF2137_RS04500 and HMPREF2137_RS04505 and HMPREF2137_RS00720 and HMPREF2137_RS11040 and HMPREF2137_RS05365

4. RNA transcription
   => RNA transcription  (cytoplasm)
   Genes: HMPREF2137_RS06130 and HMPREF2137_RS07065 and unknown genes and HMPREF2137_RS02390 and unknown gene and HMPREF2137_RS05930 and HMPREF2137_RS10700 and (HMPREF2137_RS09130 or HMPREF2137_RS05440) and unknown gene and HMPREF2137_RS04510 and HMPREF2137_RS04515 and HMPREF2137_RS06845

Boundary reactions, cytoplasm, leaves the system: 5-deoxyribose; L-homocysteine.

Boundary reactions, cytoplasm, both ways: 4,5-dihydroxy-2,3-pentanedione; Produced biomass.

Boundary reactions, extracellular, both ways: meso-2,6-Diaminoheptanedioate; Acetate; N-acetyl-D-mannosamine; Adenosine; Adenosylcobalamin; L-alanine; D-Arabinose; L-arginine; calcium(2+); Cob(I)alamin; Cob(II)alamin; Cadmium; cellobiose; L-cysteinylglycine; Chloride; Carbon dioxide; Co2+; chromate; Cu2+; Cytidine; 2-deoxyadenosine; Deoxycytidine; Deoxyguanosine; Deoxyinosine; Deoxyuridine; Fe2+; Fe3+; Folate; Fumarate; D-Galacturonate; D-glucose; D-glucuronate; Glycerol; Guanosine; Oxidized glutathione; proton; Water; Hg2+; L-histidine; Hypoxanthine; L-isoleucine; Inosine; potassium; Lactose; L-leucine; L-lysine; D-Mannose; mannotriose (beta-1,4); L-methionine; magnesium; Mn2+; Menaquinone 7; Sodium; Ammonium; O2; octadecanoate (n-C18:0); Lead; Protoheme; hydrogenphosphate; (R)-Pantothenate; Diphosphate; L-proline; Putrescine; Raffinose; Riboflavin; L-Rhamnose; L-serine; Siroheme; sulfate; Spermidine; Stachyose; Succinate; Sucrose; Thiamin; L-threonine; Thymidine; L-tryptophan; tetradecanoate (n-C14:0); uracil; Urea; Uridine; L-valine; Xanthine; aldehydo-D-xylose; Zinc.